Regulon: Cagra.5647s0024 targets
Species: Capsella grandiflora
Database: PlantRegMap
Method: promoter scan with the factor's binding motif, no further support

Genes with the motif in their promoter (370):
Cagra.9728s0001 Cagra.1085s0012 Cagra.1822s0045 Cagra.1008s0002 Cagra.5862s0016 Cagra.1232s0017 Cagra.11216s0004 Cagra.6296s0005 Cagra.0568s0148 Cagra.7993s0003 Cagra.1508s0005 Cagra.0683s0001 Cagra.0084s0002 Cagra.1671s0368 Cagra.2440s0005 Cagra.1268s0055 Cagra.3841s0004 Cagra.1226s0035 Cagra.3467s0021 Cagra.5222s0007 Cagra.0259s0004 Cagra.4669s0005 Cagra.2611s0001 Cagra.1671s0158 Cagra.2117s0059
Cagra.0779s0013 Cagra.4331s0005 Cagra.3545s0004 Cagra.1459s0001 Cagra.3930s0006 Cagra.0493s0014 Cagra.1695s0005 Cagra.2622s0050 Cagra.0894s0002 Cagra.1268s0026 Cagra.0202s0054 Cagra.3132s0015 Cagra.4095s0002 Cagra.8556s0001 Cagra.1472s0011 Cagra.0698s0029 Cagra.4082s0033 Cagra.3790s0013 Cagra.6943s0016 Cagra.7999s0002 Cagra.2238s0060 Cagra.5222s0008 Cagra.0487s0019 Cagra.2238s0012 Cagra.1961s0097
Cagra.0569s0024 Cagra.8287s0005 Cagra.12385s0003 Cagra.2306s0037 Cagra.0926s0105 Cagra.2519s0061 Cagra.0690s0019 Cagra.1365s0124 Cagra.0612s0018 Cagra.3706s0046 Cagra.2240s0027 Cagra.14044s0003 Cagra.0076s0003 Cagra.1671s0200 Cagra.0086s0009 Cagra.0824s0127 Cagra.7793s0004 Cagra.2315s0014 Cagra.0684s0003 Cagra.5641s0030 Cagra.0542s0042 Cagra.7865s0004 Cagra.2235s0017 Cagra.0537s0001 Cagra.2117s0042
Cagra.1390s0027 Cagra.3706s0059 Cagra.3264s0008 Cagra.1681s0005 Cagra.1752s0004 Cagra.1914s0023 Cagra.0542s0051 Cagra.8477s0014 Cagra.0003s0007 Cagra.2240s0038 Cagra.0255s0026 Cagra.12893s0001 Cagra.13923s0002 Cagra.5249s0021 Cagra.0664s0046 Cagra.1838s0043 Cagra.1655s0016 Cagra.0210s0011 Cagra.0917s0069 Cagra.4909s0001 Cagra.1078s0020 Cagra.1681s0053 Cagra.2248s0010 Cagra.0897s0017 Cagra.15036s0047
Cagra.3954s0001 Cagra.1157s0025 Cagra.4915s0001 Cagra.0622s0004 Cagra.3841s0003 Cagra.1517s0007 Cagra.5954s0002 Cagra.2238s0034 Cagra.17504s0001 Cagra.1945s0005 Cagra.8436s0004 Cagra.2516s0015 Cagra.1508s0126 Cagra.6942s0010 Cagra.0483s0027 Cagra.1822s0040 Cagra.3981s0002 Cagra.0946s0044 Cagra.6631s0001 Cagra.0334s0022 Cagra.0084s0042 Cagra.0716s0039 Cagra.1681s0054 Cagra.0897s0070 Cagra.0860s0029
Cagra.0566s0018 Cagra.0605s0062 Cagra.0568s0112 Cagra.13170s0002 Cagra.0084s0058 Cagra.4739s0002 Cagra.0301s0113 Cagra.1022s0001 Cagra.14740s0001 Cagra.0943s0006 Cagra.5224s0007 Cagra.10221s0022 Cagra.5476s0001 Cagra.0551s0020 Cagra.5575s0008 Cagra.15158s0003 Cagra.0796s0020 Cagra.4395s0184 Cagra.2337s0010 Cagra.3517s0016 Cagra.23907s0009 Cagra.0824s0126 Cagra.0239s0041 Cagra.4553s0013 Cagra.2925s0041
Cagra.0334s0033 Cagra.2858s0002 Cagra.1960s0013 Cagra.3138s0003 Cagra.0062s0010 Cagra.0568s0124 Cagra.0301s0066 Cagra.20943s0007 Cagra.24870s0001 Cagra.4395s0098 Cagra.9501s0007 Cagra.4290s0012 Cagra.2564s0023 Cagra.13073s0001 Cagra.1671s0338 Cagra.1508s0149 Cagra.1264s0014 Cagra.0605s0104 Cagra.0736s0015 Cagra.0860s0007 Cagra.1310s0016 Cagra.4673s0003 Cagra.2374s0062 Cagra.3467s0029 Cagra.3348s0005
Cagra.2515s0073 Cagra.1246s0004 Cagra.1595s0025 Cagra.2306s0034 Cagra.1671s0294 Cagra.1508s0012 Cagra.4268s0012 Cagra.3364s0005 Cagra.1822s0034 Cagra.1914s0017 Cagra.3055s0001 Cagra.1822s0046 Cagra.5118s0039 Cagra.1671s0184 Cagra.1131s0008 Cagra.8496s0001 Cagra.4297s0003 Cagra.1960s0012 Cagra.0551s0047 Cagra.10304s0008 Cagra.0618s0002 Cagra.20881s0001 Cagra.5560s0001 Cagra.0897s0073 Cagra.1531s0001
Cagra.5862s0012 Cagra.1383s0012 Cagra.24962s0001 Cagra.2238s0003 Cagra.6372s0001 Cagra.10399s0012 Cagra.2858s0003 Cagra.3166s0001 Cagra.1189s0027 Cagra.2204s0005 Cagra.1642s0033 Cagra.1582s0005 Cagra.1642s0079 Cagra.1917s0005 Cagra.0897s0086 Cagra.1317s0004 Cagra.0925s0057 Cagra.5996s0003 Cagra.2935s0006 Cagra.3514s0002 Cagra.4190s0007 Cagra.5323s0011 Cagra.4354s0018 Cagra.0666s0011 Cagra.2471s0025
Cagra.1508s0147 Cagra.2774s0014 Cagra.0301s0023 Cagra.0605s0064 Cagra.15036s0037 Cagra.1511s0003 Cagra.10221s0017 Cagra.1981s0040 Cagra.6943s0015 Cagra.0917s0065 Cagra.0301s0076 Cagra.0917s0032 Cagra.4111s0008 Cagra.0301s0022 Cagra.3501s0043 Cagra.7127s0008 Cagra.1148s0014 Cagra.2767s0006 Cagra.1981s0024 Cagra.10304s0011 Cagra.8085s0007 Cagra.0147s0019 Cagra.13424s0010 Cagra.2623s0002 Cagra.2793s0009
Cagra.0334s0012 Cagra.1317s0005 Cagra.2864s0003 Cagra.0622s0003 Cagra.1365s0057 Cagra.23907s0008 Cagra.0268s0006 Cagra.0824s0062 Cagra.4003s0049 Cagra.0003s0011 Cagra.7167s0007 Cagra.0104s0008 Cagra.7079s0003 Cagra.0684s0037 Cagra.1725s0079 Cagra.13726s0004 Cagra.2515s0039 Cagra.2991s0012 Cagra.18110s0002 Cagra.0690s0047 Cagra.1383s0010 Cagra.2179s0054 Cagra.0635s0044 Cagra.0716s0049 Cagra.3356s0023
Cagra.0824s0112 Cagra.1372s0023 Cagra.1120s0004 Cagra.0926s0096 Cagra.0487s0010 Cagra.0575s0002 Cagra.2117s0035 Cagra.1725s0083 Cagra.5118s0040 Cagra.15951s0001 Cagra.3517s0014 Cagra.3145s0008 Cagra.1981s0025 Cagra.2231s0017 Cagra.1365s0037 Cagra.3957s0023 Cagra.3285s0016 Cagra.1671s0339 Cagra.0917s0036 Cagra.1629s0042 Cagra.1696s0049 Cagra.10304s0010 Cagra.1226s0073 Cagra.0926s0011 Cagra.1889s0010
Cagra.0216s0024 Cagra.6197s0016 Cagra.0690s0046 Cagra.1752s0003 Cagra.11546s0006 Cagra.15225s0006 Cagra.0004s0025 Cagra.4006s0022 Cagra.4138s0023 Cagra.0430s0034 Cagra.1718s0020 Cagra.1043s0003 Cagra.1671s0269 Cagra.2692s0029 Cagra.0427s0003 Cagra.3782s0022 Cagra.0239s0054 Cagra.14813s0002 Cagra.1372s0024 Cagra.15542s0003 Cagra.5641s0029 Cagra.2281s0026 Cagra.2117s0036 Cagra.11694s0001 Cagra.0182s0001
Cagra.2240s0034 Cagra.0799s0105 Cagra.1671s0367 Cagra.1383s0063 Cagra.6368s0004 Cagra.1822s0009 Cagra.4622s0004 Cagra.1150s0031 Cagra.0053s0027 Cagra.0834s0040 Cagra.1399s0002 Cagra.1884s0003 Cagra.0926s0118 Cagra.2240s0039 Cagra.1838s0042 Cagra.21582s0001 Cagra.4539s0001 Cagra.1725s0077 Cagra.1226s0005 Cagra.0495s0027 Cagra.3706s0044 Cagra.1695s0031 Cagra.2175s0043 Cagra.0248s0093 Cagra.2566s0012
Cagra.2007s0035 Cagra.1398s0039 Cagra.0094s0004 Cagra.1080s0008 Cagra.3366s0003 Cagra.0133s0095 Cagra.0114s0005 Cagra.2238s0014 Cagra.6133s0034 Cagra.0001s0025 Cagra.1317s0020 Cagra.0239s0028 Cagra.0147s0057 Cagra.1857s0001 Cagra.3467s0035 Cagra.13960s0004 Cagra.1681s0055 Cagra.2306s0033 Cagra.1981s0011 Cagra.0568s0242
